Betaine biosynthesis via choline pathway in [Torrubiella] hemipterigena

Class: Amine and polyamine biosynthesis. Proteins placed by automatic annotation (unreviewed entries).

Sub-pathway: betaine aldehyde from choline (monooxygenase route)
Step 1 of 1: choline monooxygenase (EC 1.14.15.7). Genes: VHEMI09125 (A0A0A1TPR1), VHEMI09280 (A0A0A1TRA0)
  choline + 2 reduced [2Fe-2S]-[ferredoxin] + O2 + 2 H(+) = betaine aldehyde hydrate + 2 oxidized [2Fe-2S]-[ferredoxin] + H2O [RHEA:17769]
